S-adenosyl-L-methionine biosynthesis in Malurus elegans

Class: Amino-acid biosynthesis. Proteins placed by automatic annotation (unreviewed entries).

Sub-pathway: S-adenosyl-L-methionine from L-methionine
Step 1 of 1: methionine adenosyltransferase (EC 2.5.1.6). Genes: Mat2a_0 (MALELE_R11935, A0A7K6GE06), Mat1a (MALELE_R06319, A0A7K6GLX6), Mat2a_1 (MALELE_R03296, A0A7K6GM14)
  L-methionine + ATP + H2O = S-adenosyl-L-methionine + phosphate + diphosphate [RHEA:21080]

Not placed at a step:
Other members. Genes: Mat2b (MALELE_R00106, A0A7K6GF09)
